Glycolysis/gluconeogenesis in Megasphaera micronuciformis F0359
Subsystem of AGORA2 Megasphaera micronuciformis F0359, a genome-scale metabolic model of Megasphaera micronuciformis F0359, version 2.01. It holds 19 reactions and 21 genes.
Reactions are grouped by the subsystem they have in other AGORA2 strains.

reaction | equation | compartment | EC | gene rule | PMID
alcohol dehydrogenase (ethanol) | Ethanol + NAD+ ⇌ Acetaldehyde + H+ + NADH | cytoplasm | 1.1.1.1, 1.1.1.71 | HMPREF9429_RS03320 | -
Enolase | D-Glycerate 2-phosphate ⇌ H2O + Phosphoenolpyruvate | cytoplasm | 4.2.1.11 | HMPREF9429_RS00265 | -
Pyruvate Kinase | ADP + H+ + Phosphoenolpyruvate → ATP + Pyruvate | cytoplasm | 2.7.1.40 | HMPREF9429_RS01725 | -
L-Lactate Dehydrogenase | L-lactate + NAD+ ⇌ H+ + NADH + Pyruvate | cytoplasm | 1.1.1.27 | HMPREF9429_RS03105 or HMPREF9429_RS08165 or HMPREF9429_RS00215 | -
phosphoenolpyruvate synthase | ATP + H2O + Pyruvate → AMP + 2 H+ + Phosphoenolpyruvate + phosphate | cytoplasm | 2.7.9.2 | HMPREF9429_RS02040 | -
fructose-1-phosphate kinase | ATP + D-Fructose 1-phosphate → ADP + D-Fructose 1,6-bisphosphate + H+ | cytoplasm | 2.7.1.56 | unknown gene and HMPREF9429_RS00560 | -
Fructose-Bisphosphate Aldolase | D-Fructose 1,6-bisphosphate ⇌ Dihydroxyacetone phosphate + Glyceraldehyde 3-phosphate | cytoplasm | 4.1.2.13 | HMPREF9429_RS06920 | -
Triose-Phosphate Isomerase | Dihydroxyacetone phosphate ⇌ Glyceraldehyde 3-phosphate | cytoplasm | 5.3.1.1 | HMPREF9429_RS08785 | -
Glyceraldehyde-3-Phosphate Dehydrogenase | Glyceraldehyde 3-phosphate + NAD+ + phosphate ⇌ 3-Phospho-D-glyceroyl phosphate + H+ + NADH | cytoplasm | 1.2.1.12, 1.2.1.59 | HMPREF9429_RS08775 or HMPREF9429_RS08765 or HMPREF9429_RS08755 | -
Phosphoglycerate Kinase | 3-Phospho-D-glycerate + ATP ⇌ 3-Phospho-D-glyceroyl phosphate + ADP | cytoplasm | 2.7.2.3 | HMPREF9429_RS08780 | -
Fructose-Bisphosphatase | D-Fructose 1,6-bisphosphate + H2O → D-Fructose 6-phosphate + phosphate | cytoplasm | 3.1.3.11 | HMPREF9429_RS01355 | -
beta-D-Glucose 6-phosphate ketol-isomerase | beta-D-glucose 6-phosphate ⇌ D-Fructose 6-phosphate | cytoplasm | 5.3.1.9 | HMPREF9429_RS01490 | -
Phosphofructokinase | ATP + D-Fructose 6-phosphate → ADP + D-Fructose 1,6-bisphosphate + H+ | cytoplasm | 2.7.1.11 | HMPREF9429_RS07260 | -
Glucose-6-Phosphate Isomerase | D-Glucose 6-phosphate ⇌ D-Fructose 6-phosphate | cytoplasm | 5.3.1.9 | HMPREF9429_RS01490 | -
pyruvate dehydrogenase (dihydrolipoamide dehydrogenase) | dihydrolipoamide + NAD+ → H+ + lipoamide + NADH | cytoplasm | 1.8.1.4 | HMPREF9429_RS05510 | -
Phosphofructokinase | ATP + D-Tagatose 6-phosphate → ADP + H+ + D-Tagatose 1,6-biphosphate | cytoplasm | 2.7.1.11 | (unknown gene and HMPREF9429_RS00560) or HMPREF9429_RS07260 | -
Phosphoglycerate Mutase | D-Glycerate 2-phosphate ⇌ 3-Phospho-D-glycerate | cytoplasm | 5.4.2.1, 5.4.2.11, 5.4.2.12 | HMPREF9429_RS05280 or HMPREF9429_RS08760 | -
Phosphoglucomutase | D-Glucose 1-phosphate ⇌ D-Glucose 6-phosphate | cytoplasm | 5.4.2.2, 5.4.2.5, 5.4.2.8 | HMPREF9429_RS07215 | -
alpha-D-Glucose 6-phosphate ketol-isomerase | D-Glucose 6-phosphate ⇌ beta-D-glucose 6-phosphate | cytoplasm | 5.3.1.9 | HMPREF9429_RS01490 | -

Genes: HMPREF9429_RS03320, HMPREF9429_RS00265, HMPREF9429_RS06920, HMPREF9429_RS01355, HMPREF9429_RS00560, HMPREF9429_RS01490, HMPREF9429_RS08775, HMPREF9429_RS08765, HMPREF9429_RS08755, HMPREF9429_RS03105, HMPREF9429_RS08165, HMPREF9429_RS00215, HMPREF9429_RS05510, HMPREF9429_RS07260, HMPREF9429_RS08780, HMPREF9429_RS05280, HMPREF9429_RS08760, HMPREF9429_RS07215, HMPREF9429_RS02040, HMPREF9429_RS01725, HMPREF9429_RS08785